MapMan bin: Phytohormone action > strigolactone > perception and signal transduction > signal transducer (MAX2)
Species: Oryza sativa ssp. indica
Database: MapMan bin assignment (PLAZA 5.0)
Identifier: 11.9.2.2
Parent bin: Phytohormone action > strigolactone > perception and signal transduction

Genes assigned to this bin (1):
- OsR498G0611643900.01
